# Predicted complex CD80-CT55-DPH6
Organism: Homo sapiens
Complex Portal accession: CPX-18129

Components:
1. CD80 (T-lymphocyte activation antigen CD80, UniProt P33681)
2. DPH6 (Diphthine--ammonia ligase, UniProt Q7L8W6)
3. CT55 (Cancer/testis antigen 55, UniProt Q8WUE5)

hu.MAP: huMAP3_06563.1
Evidence: machine learning method evidence used in automatic assertion (ECO:0008004)